A KEGG organism pathway
Organism: Rhizobium sp. Kim5 (Prokaryotes > Bacteria > Alphaproteobacteria > Rhizobium)
Genes are placed on KEGG's reference pathway by orthology. The organism may not use every step.

Reaction sequence 1
(1) Uracil <=> 5,6-Dihydrouracil. 5,6-Dihydrouracil + NAD+ <=> Uracil + NADH + H+ (R00977, EC 1.3.1.1). Catalysed by dihydropyrimidine dehydrogenase (NAD+) subunit PreT: preT (Kim5_CH03553); dihydropyrimidine dehydrogenase (NAD+) subunit PreA: preA (Kim5_CH03554).
(2) 5,6-Dihydrouracil <=> 3-Ureidopropionate. 5,6-Dihydrouracil + H2O <=> 3-Ureidopropionate (R02269, EC 3.5.2.2). Catalysed by dihydropyrimidinase: dht (Kim5_CH03567).
(3) 3-Ureidopropionate <=> beta-Alanine. 3-Ureidopropionate + H2O <=> beta-Alanine + CO2 + Ammonia (R00905, EC 3.5.1.6). Catalysed by beta-ureidopropionase / N-carbamoyl-L-amino-acid hydrolase: Kim5_CH00369, amaB-1 (Kim5_CH02260), amaB-2 (Kim5_CH03565).
(4) New starting compound: Thymine => (R)-5,6-Dihydrothymine. (R)-5,6-Dihydrothymine + NAD+ <=> Thymine + NADH + H+ (R11026, EC 1.3.1.1). Catalysed by dihydropyrimidine dehydrogenase (NAD+) subunit PreT: preT; dihydropyrimidine dehydrogenase (NAD+) subunit PreA: preA.
(5) (R)-5,6-Dihydrothymine => (R)-3-Ureidoisobutyrate. (R)-5,6-Dihydrothymine + H2O <=> (R)-3-Ureidoisobutyrate (R03055, EC 3.5.2.2). Catalysed by dihydropyrimidinase: dht.
(6) (R)-3-Ureidoisobutyrate => (R)-3-Amino-2-methylpropanoate. (R)-3-Ureidoisobutyrate + H2O <=> (R)-3-Amino-2-methylpropanoate + CO2 + Ammonia (R04666, EC 3.5.1.6). Catalysed by beta-ureidopropionase / N-carbamoyl-L-amino-acid hydrolase: Kim5_CH00369, amaB-1, amaB-2.

Further reactions
- Propanoyl-CoA <=> Propenoyl-CoA. Electron-transferring flavoprotein + Propanoyl-CoA <=> Reduced electron-transferring flavoprotein + Propenoyl-CoA (R04432, EC 1.3.8.1). Catalysed by butyryl-CoA dehydrogenase: Kim5_PD00069.
- Propenoyl-CoA <=> 3-Hydroxypropionyl-CoA. 3-Hydroxypropionyl-CoA <=> Propenoyl-CoA + H2O (R03045, EC 4.2.1.17). Catalysed by enoyl-CoA hydratase: fadB (Kim5_CH00375); 3-hydroxyacyl-CoA dehydrogenase / enoyl-CoA hydratase / 3-hydroxybutyryl-CoA epimerase: fadJ (Kim5_CH00593).
- 3-Oxopropanoate => Acetyl-CoA. 3-Oxopropanoate + CoA + NAD+ <=> Acetyl-CoA + CO2 + NADH + H+ (R00705, EC 1.2.1.18, 1.2.1.27). Catalysed by malonate-semialdehyde dehydrogenase (acetylating) / methylmalonate-semialdehyde dehydrogenase: iolA (Kim5_CH00841).
- 3-Oxopropanoate => Acetyl-CoA. 3-Oxopropanoate + CoA + NADP+ <=> Acetyl-CoA + CO2 + NADPH + H+ (R00706, EC 1.2.1.18). Catalysed by malonate-semialdehyde dehydrogenase (acetylating) / methylmalonate-semialdehyde dehydrogenase: iolA.
- 3-Oxopropanoate <=> beta-Alanine. L-Alanine + 3-Oxopropanoate <=> Pyruvate + beta-Alanine (R00907, EC 2.6.1.18). Catalysed by beta-alanine--pyruvate transaminase: Kim5_CH03357, Kim5_PC00442.
- beta-Alanine <=> 3-Oxopropanoate. beta-Alanine + 2-Oxoglutarate <=> 3-Oxopropanoate + L-Glutamate (R00908, EC 2.6.1.19). Catalysed by 4-aminobutyrate aminotransferase: gabT (Kim5_CH00106).
- beta-Alanine => Pantothenate. ATP + (R)-Pantoate + beta-Alanine <=> AMP + Diphosphate + Pantothenate (R02473, EC 6.3.2.1). Catalysed by pantoate--beta-alanine ligase: panC (Kim5_PC00001).
- Malonyl-CoA => Acetyl-CoA. Malonyl-CoA <=> Acetyl-CoA + CO2 (R00233, EC 4.1.1.9). Catalysed by malonyl-CoA decarboxylase: matA (Kim5_CH01041).
- 3-Aminopropanal => beta-Alanine. 3-Aminopropanal + NAD+ + H2O <=> beta-Alanine + NADH + H+ (R00904, EC 1.2.1.3). Catalysed by aldehyde dehydrogenase (NAD+): Kim5_PC00331, Kim5_PC00537.
- 4-Aminobutyraldehyde => 4-Aminobutanoate. 4-Aminobutyraldehyde + NAD+ + H2O <=> 4-Aminobutanoate + NADH + H+ (R02549, EC 1.2.1.19, 1.2.1.3). Catalysed by aldehyde dehydrogenase (NAD+): Kim5_PC00331, Kim5_PC00537; aminobutyraldehyde dehydrogenase: prr-1 (Kim5_CH04027), prr-2 (Kim5_PD00138).

Compounds on the reference map, across all species
Acetyl-CoA; L-Aspartate; Malonyl-CoA; beta-Alanine; Propanoyl-CoA; Uracil; L-Histidine; 3-Oxopropanoate; Spermidine; 4-Aminobutanoate; Malonate; Carnosine; 5,6-Dihydrouracil; 4-Aminobutyraldehyde; Spermine; Propynoate; Pantothenate; Propenoyl-CoA; 1,3-Diaminopropane; 3-Hydroxypropanoate; N-Acetyl-beta-alanine; beta-Alanyl-N(pi)-methyl-L-histidine; beta-Alanyl-CoA; 3-Ureidopropionate; D-4'-Phosphopantothenate; Quinolinate; beta-Alanyl-L-arginine; beta-Alanyl-L-lysine; 3-Aminopropanal; 3-Hydroxypropionyl-CoA; beta-Nitropropanoate; 3-Aminopropiononitrile

Name of this pathway: beta-Alanine metabolism - Rhizobium sp. Kim5
KEGG pathway rhk00410
Class: Metabolism > Metabolism of other amino acids

Modules complete in this genome
- Pyrimidine degradation, uracil => beta-alanine, thymine => 3-aminoisobutanoate (M00046)

Related pathways
- Fatty acid biosynthesis; Pyrimidine metabolism; Alanine, aspartate and glutamate metabolism; Arginine and proline metabolism; Cyanoamino acid metabolism; Propanoate metabolism; Pantothenate and CoA biosynthesis
